UDP-N-acetyl-alpha-D-glucosamine biosynthesis in Methanosphaera cuniculi

Class: Nucleotide-sugar biosynthesis. Proteins placed by automatic annotation (unreviewed entries).

Sub-pathway: UDP-N-acetyl-alpha-D-glucosamine from N-acetyl-alpha-D-glucosamine 1-phosphate
Step 1 of 1: UDP-N-acetylglucosamine diphosphorylase (EC 2.7.7.23); glucosamine-1-phosphate N-acetyltransferase (EC 2.3.1.157). Genes: ASJ82_05955 (A0A2A2HCR5)
  N-acetyl-alpha-D-glucosamine 1-phosphate + UTP + H(+) = UDP-N-acetyl-alpha-D-glucosamine + diphosphate [RHEA:13509]
  alpha-D-glucosamine 1-phosphate + acetyl-CoA = N-acetyl-alpha-D-glucosamine 1-phosphate + CoA + H(+) [RHEA:13725]

Not placed at a step:
Other members. Genes: ASJ82_02030 (A0A2A2HBZ3)
